Organism: Cyanidioschyzon merolae
Source: MapMan bin assignment (Mercator4 X4, Ensembl Plants 39)

Alpha subunit (1):
CYME_CMI295C

Beta subunit (1):
CYME_CMJ128C

MapMan bin: Protein biosynthesis > aminoacyl-tRNA synthetase activities > phenylalanine-tRNA ligase complex
Identifier: 17.2.16
Parent bin: Protein biosynthesis > aminoacyl-tRNA synthetase activities
Child terms with annotated genes: Protein biosynthesis > aminoacyl-tRNA synthetase activities > phenylalanine-tRNA ligase complex > alpha subunit (1); Protein biosynthesis > aminoacyl-tRNA synthetase activities > phenylalanine-tRNA ligase complex > beta subunit (1)
